Phytohormone action > auxin > biosynthesis > indole-3-pyruvic acid (IPyA) pathway
Vaccinium macrocarpon, MapMan bin assignment (PLAZA 5.0)

Identifier: 11.2.1.1
Parent bin: Phytohormone action > auxin > biosynthesis
Child terms with annotated genes: Phytohormone action > auxin > biosynthesis > indole-3-pyruvic acid (IPyA) pathway > tryptophan aminotransferase (6); Phytohormone action > auxin > biosynthesis > indole-3-pyruvic acid (IPyA) pathway > flavin-dependent monooxygenase (YUCCA) (12)

Phytohormone action > auxin > biosynthesis > indole-3-pyruvic acid (IPyA) pathway > tryptophan aminotransferase (6):
vmacro01132 vmacro01133 vmacro01136 vmacro01137 vmacro16209 vmacro19320

Phytohormone action > auxin > biosynthesis > indole-3-pyruvic acid (IPyA) pathway > flavin-dependent monooxygenase (YUCCA) (12):
- vmacro00525
- vmacro02507
- vmacro02721
- vmacro05050
- vmacro05051
- vmacro05219
- vmacro11089
- vmacro11127
- vmacro14782
- vmacro17852
- vmacro20600
- vmacro20701
